Organism: Fusarium floridanum. Proteins placed by automatic annotation (unreviewed entries).

Other members. Genes: CEP51_003078 (A0A428S816)

Pathway: D-xylose degradation (carbohydrate metabolism) in Fusarium floridanum.
